EMBL GEMs Pseudomonas resinovorans NBRC 106553: Putative Transporters
Organism: Pseudomonas resinovorans NBRC 106553
4 reactions and 3 genes.
The model file names no subsystems; reactions are grouped by the subsystem or pathway that their identifiers have in BiGG, VMH, KEGG or MetaCyc, so a group may be only a fragment of its pathway.

- Cyanate [extracellular space] + H+ [extracellular space] → Cyanate [cytosol] + H+ [cytosol]. Cyanate transport via proton symport, encoded by WP_016493098.1.
- D-Galactarate [extracellular space] + H+ [extracellular space] ⇌ D-Galactarate [cytosol] + H+ [cytosol]. D-galactarte transport via proton symport, reversible, encoded by WP_081663892.1.
- D-Glucarate [extracellular space] + H+ [extracellular space] ⇌ D-Glucarate [cytosol] + H+ [cytosol]. D-glucarate transport via proton symport, reversible, encoded by WP_081663892.1.
- H+ [extracellular space] + Phenylpropanoate [extracellular space] ⇌ H+ [cytosol] + Phenylpropanoate [cytosol]. 3-phenylpropionate transport via proton symport, reversible, encoded by WP_016493605.1.

Genes: WP_016493098.1, WP_081663892.1, WP_016493605.1